Target: Vwc2
Organism: Mus musculus (translated from human by orthology)
Identifier: Q8C8N3
Protein name: Brorin

Regulation collected from pathway and interaction resources:
Creb1 (Cyclic AMP-responsive element-binding protein 1) activates Vwc2 [SPIKE; PMID 20864035]
E2f4 (Transcription factor E2F4) regulates transcription of Vwc2 [HTRIdb; PMID 17531812]